Chlorophyll a biosynthesis II

Organism: Amborella trichopoda
Source: Plant Reactome R-ATR-1119605; GO: chlorophyll biosynthetic process (GO:0015995)

Inferred computationally, by protein orthology, from the curated rice pathway; names of forms and residue numbers follow that pathway's proteins.

Part of: Cofactor biosyntheses

Steps in order:

(1) geranylgeranyl-chlorophyll a+NADPH->dihydrogeranylgeranyl-chlorophyll a+NADP+
Reaction: geranylgeranyl-chlorophyll a + NADPH → dihydrogeranylgeranyl-chlorophyll a + NADP+
Location: plastid stroma
Enzyme or catalyst: LOC110007115
Leads to: step 2

(2) dihydrogeranylgeranyl-chlorophyll a+NADPH->tetrahydrogeranylgeranyl-chlorophyll a+NADP+
Reaction: dihydrogeranylgeranyl-chlorophyll a + NADPH → tetrahydrogeranylgeranyl-chlorophyll a + NADP+
Location: plastid stroma
Enzyme or catalyst: LOC110007115
Leads to: step 3

(3) tetrahydrogeranylgeranyl-chlorophyll a+NADPH->chlorophyll a+NADP+
Reaction: tetrahydrogeranylgeranyl-chlorophyll a + NADPH → chlorophyll a + NADP+
Location: plastid stroma
Enzyme or catalyst: LOC110007115

Members (1): LOC110007115